Pathway: Galactose metabolism - Brucella inopinata
KEGG pathway bio00052
Organism: Brucella inopinata (Prokaryotes > Bacteria > Alphaproteobacteria > Brucella)
Projected from a reference pathway through KEGG orthologs, so not all of it need apply to this organism.
Class: Metabolism > Carbohydrate metabolism

## Galactose degradation, Leloir pathway, galactose => alpha-D-glucose-1P (module M00632, partly present)
1. D-Galactose <=> alpha-D-Galactose (R10619, EC 5.1.3.3). Catalysed by aldose 1-epimerase: galM (BR141012304_11801).
2. alpha-D-Galactose => alpha-D-Galactose 1-phosphate. Reaction R01092. No gene is listed for this step.
3. alpha-D-Galactose 1-phosphate + UDP-glucose <=> UDP-alpha-D-galactose + D-Glucose 1-phosphate. Reaction R00955. No gene is listed for this step.
4. UDP-alpha-D-galactose <=> UDP-glucose. UDP-glucose <=> UDP-alpha-D-galactose (R00291, EC 5.1.3.2). Catalysed by UDP-glucose 4-epimerase: BR141012304_10357, BR141012304_11670.

## Further reactions
- 2-Dehydro-3-deoxy-D-galactonate => 2-Dehydro-3-deoxy-6-phospho-D-galactonate. ATP + 2-Dehydro-3-deoxy-D-galactonate <=> ADP + 2-Dehydro-3-deoxy-6-phospho-D-galactonate (R03387, EC 2.7.1.58). Catalysed by 2-dehydro-3-deoxygalactonokinase: dgoK (BR141012304_20077).
- 2-Dehydro-3-deoxy-6-phospho-D-galactonate => D-Glyceraldehyde 3-phosphate. 2-Dehydro-3-deoxy-6-phospho-D-galactonate <=> Pyruvate + D-Glyceraldehyde 3-phosphate (R01064, EC 4.1.2.21). Catalysed by 2-dehydro-3-deoxyphosphogalactonate aldolase: BR141012304_20078.
- D-Galactose => D-Galactono-1,4-lactone. D-Galactose + NAD+ <=> D-Galactono-1,4-lactone + NADH + H+ (R01094, EC 1.1.1.48). Catalysed by D-galactose 1-dehydrogenase: BR141012304_20075.
- D-Galactose => D-Galactono-1,4-lactone. D-Galactose + NADP+ <=> D-Galactono-1,4-lactone + NADPH + H+ (R01097, EC 1.1.1.48). Catalysed by D-galactose 1-dehydrogenase: BR141012304_20075.
- alpha-D-Glucose <=> alpha-D-Glucose 6-phosphate. ATP + alpha-D-Glucose <=> ADP + alpha-D-Glucose 6-phosphate (R01786, EC 2.7.1.2). Catalysed by glucokinase: glk (BR141012304_20825).
- D-Glucose 1-phosphate <=> UDP-glucose. UTP + D-Glucose 1-phosphate <=> Diphosphate + UDP-glucose (R00289, EC 2.7.7.9). Catalysed by UTP--glucose-1-phosphate uridylyltransferase: galU (BR141012304_21112).
- D-Glucose 1-phosphate <=> alpha-D-Glucose 6-phosphate (R00959, EC 5.4.2.2). Catalysed by phosphoglucomutase: pgm (BR141012304_10501).
